Prephenate biosynthesis in Lentzea guizhouensis

Class: Metabolic intermediate biosynthesis. Proteins placed by automatic annotation (unreviewed entries).

Other members. Genes: BBK82_00050 (A0A1B2HAG4)
